Organism: Olea europaea
Source: MapMan bin assignment (PLAZA 5.0)

Genes assigned to this bin (2):
- Oeu041809.2
- Oeu000275.2

MapMan bin: RNA processing > pre-mRNA splicing > spliceosome-associated non-snRNP factor activities > SMU splicing factor complex > component SMU2
Identifier: 16.2.6.10.2
Parent bin: RNA processing > pre-mRNA splicing > spliceosome-associated non-snRNP factor activities > SMU splicing factor complex
